L-proline biosynthesis in Lactobacillus hamsteri DSM 5661 = JCM 6256

Class: Amino-acid biosynthesis. Proteins placed by automatic annotation (unreviewed entries).

Sub-pathway: L-proline from L-glutamate 5-semialdehyde
Step 1 of 1: pyrroline-5-carboxylate reductase (EC 1.5.1.2). Genes: proC (FC39_GL000129, A0A0R1Y525)
  L-proline + NADP(+) = (S)-1-pyrroline-5-carboxylate + NADPH + 2 H(+) [RHEA:14109]
  L-proline + NAD(+) = (S)-1-pyrroline-5-carboxylate + NADH + 2 H(+) [RHEA:14105]
